A KEGG organism pathway
Organism: Schizophyllum commune (Eukaryotes > Fungi > Basidiomycetes > Agaricomycetes)
The steps and any description are KEGG's general ones. This genome's genes are matched to them by orthology.

Genes:
SCHCODRAFT_02513432 (SCHCO_02513432): 5-formyltetrahydrofolate cyclo-ligase [K01934; EC 6.3.3.2]
SCHCODRAFT_02607767 (SCHCO_02607767): FTHFS-domain-containing protein [K00288; EC 1.5.1.5, 3.5.4.9, 6.3.4.3]
SCHCODRAFT_01284456 (SCHCO_01284456): methylenetetrahydrofolate reduct [K25004; EC 1.5.1.53]
SCHCODRAFT_02607875 (SCHCO_02607875): methylenetetrahydrofolate reduct [K25004; EC 1.5.1.53]
SCHCODRAFT_02517716 (SCHCO_02517716): uncharacterized protein [K05665; EC 7.6.2.3]
SCHCODRAFT_02524154 (SCHCO_02524154): P-loop containing nucleoside triphosphate hydrolase protein [K05665; EC 7.6.2.3]
SCHCODRAFT_02615290 (SCHCO_02615290): uncharacterized protein [K05681]
SCHCODRAFT_02693625 (SCHCO_02693625): uncharacterized protein [K05681]
SCHCODRAFT_02621741 (SCHCO_02621741): FolC bifunctional protein [K01930; EC 6.3.2.17]
SCHCODRAFT_02684470 (SCHCO_02684470): uncharacterized protein [K00287; EC 1.5.1.3]
SCHCODRAFT_02637149 (SCHCO_02637149): glycine hydroxymethyltransferase [K00600; EC 2.1.2.1]
SCHCODRAFT_02616262 (SCHCO_02616262): thymidylate synthase [K00560; EC 2.1.1.45]
SCHCODRAFT_02362140 (SCHCO_02362140): Homocysteine S-methyltransferase [K00547; EC 2.1.1.10]

Name of this pathway: Folate transport and metabolism - Schizophyllum commune
KEGG pathway scm04981
Class: Organismal Systems > Digestive system
